Organism: Parahoeflea olei. Proteins placed by automatic annotation (unreviewed entries).

Sub-pathway: IMP from 5-formamido-1-(5-phospho-D-ribosyl)imidazole-4-carboxamide
Step 1 of 1: IMP cyclohydrolase (EC 3.5.4.10); phosphoribosylaminoimidazolecarboxamide formyltransferase (EC 2.1.2.3). Genes: purH (AWJ14_14165, A0A1C1YVL0)
  IMP + H2O = 5-formamido-1-(5-phospho-D-ribosyl)imidazole-4-carboxamide [RHEA:18445]
  (6R)-10-formyltetrahydrofolate + 5-amino-1-(5-phospho-beta-D-ribosyl)imidazole-4-carboxamide = 5-formamido-1-(5-phospho-D-ribosyl)imidazole-4-carboxamide + (6S)-5,6,7,8-tetrahydrofolate [RHEA:22192]

Sub-pathway: N(1)-(5-phospho-D-ribosyl)glycinamide from 5-phospho-alpha-D-ribose 1-diphosphate
Step 1 of 2: amidophosphoribosyltransferase (EC 2.4.2.14). Genes: purF (AWJ14_02745, A0A1C1YWD7)
  5-phospho-beta-D-ribosylamine + L-glutamate + diphosphate = 5-phospho-alpha-D-ribose 1-diphosphate + L-glutamine + H2O [RHEA:14905]
Step 2 of 2: phosphoribosylamine--glycine ligase (EC 6.3.4.13). Genes: purD (AWJ14_06250, A0A1C1YQ94)
  5-phospho-beta-D-ribosylamine + glycine + ATP = N(1)-(5-phospho-beta-D-ribosyl)glycinamide + ADP + phosphate + H(+) [RHEA:17453]

Sub-pathway: N(2)-formyl-N(1)-(5-phospho-D-ribosyl)glycinamide from N(1)-(5-phospho-D-ribosyl)glycinamide (10-formyl THF route)
Step 1 of 1: phosphoribosylglycinamide formyltransferase 1 (EC 2.1.2.2). Genes: purN (AWJ14_15395, A0A1C1YQU7)
  N(1)-(5-phospho-beta-D-ribosyl)glycinamide + (6R)-10-formyltetrahydrofolate = N(2)-formyl-N(1)-(5-phospho-beta-D-ribosyl)glycinamide + (6S)-5,6,7,8-tetrahydrofolate + H(+) [RHEA:15053]

Sub-pathway: 5-amino-1-(5-phospho-D-ribosyl)imidazole from N(2)-formyl-N(1)-(5-phospho-D-ribosyl)glycinamide
Step 1 of 2: phosphoribosylformylglycinamidine synthase (EC 6.3.5.3). Genes: purL (AWJ14_00425, A0A1C1YYZ7), purS (AWJ14_00410, A0A1C1YZ26)
  N(2)-formyl-N(1)-(5-phospho-beta-D-ribosyl)glycinamide + L-glutamine + ATP + H2O = 2-formamido-N(1)-(5-O-phospho-beta-D-ribosyl)acetamidine + L-glutamate + ADP + phosphate + H(+) [RHEA:17129]
Step 1 of 2: phosphoribosylformylglycinamidine synthase (EC 6.3.5.3); glutaminase (EC 3.5.1.2). Genes: purQ (AWJ14_00415, A0A1C1YZ87)
  N(2)-formyl-N(1)-(5-phospho-beta-D-ribosyl)glycinamide + L-glutamine + ATP + H2O = 2-formamido-N(1)-(5-O-phospho-beta-D-ribosyl)acetamidine + L-glutamate + ADP + phosphate + H(+) [RHEA:17129]
  L-glutamine + H2O = L-glutamate + NH4(+) [RHEA:15889]
Step 2 of 2: phosphoribosylformylglycinamidine cyclo-ligase (EC 6.3.3.1). Genes: purM (AWJ14_15400, A0A1C1YQR2)
  2-formamido-N(1)-(5-O-phospho-beta-D-ribosyl)acetamidine + ATP = 5-amino-1-(5-phospho-beta-D-ribosyl)imidazole + ADP + phosphate + H(+) [RHEA:23032]

Sub-pathway: 5-amino-1-(5-phospho-D-ribosyl)imidazole-4-carboxylate from 5-amino-1-(5-phospho-D-ribosyl)imidazole (N5-CAIR route)
Step 1 of 2: 5-(carboxyamino)imidazole ribonucleotide synthase (EC 6.3.4.18). Genes: purK (AWJ14_09920, A0A1C1Z0X5)
  5-amino-1-(5-phospho-beta-D-ribosyl)imidazole + hydrogencarbonate + ATP = 5-carboxyamino-1-(5-phospho-D-ribosyl)imidazole + ADP + phosphate + 2 H(+) [RHEA:19317]
Step 2 of 2: 5-(carboxyamino)imidazole ribonucleotide mutase (EC 5.4.99.18). Genes: purE (AWJ14_09915, A0A1C1Z0X8)
  5-carboxyamino-1-(5-phospho-D-ribosyl)imidazole + H(+) = 5-amino-1-(5-phospho-D-ribosyl)imidazole-4-carboxylate [RHEA:13193]

Sub-pathway: 5-amino-1-(5-phospho-D-ribosyl)imidazole-4-carboxamide from 5-amino-1-(5-phospho-D-ribosyl)imidazole-4-carboxylate
Step 1 of 2: phosphoribosylaminoimidazolesuccinocarboxamide synthase (EC 6.3.2.6). Genes: purC (AWJ14_00405, A0A1C1YYT2)
  5-amino-1-(5-phospho-D-ribosyl)imidazole-4-carboxylate + L-aspartate + ATP = (2S)-2-[5-amino-1-(5-phospho-beta-D-ribosyl)imidazole-4-carboxamido]succinate + ADP + phosphate + 2 H(+) [RHEA:22628]
Step 2 of 2: adenylosuccinate lyase (EC 4.3.2.2). Genes: AWJ14_00380 (A0A1C1YZ74)
  (2S)-2-[5-amino-1-(5-phospho-beta-D-ribosyl)imidazole-4-carboxamido]succinate = 5-amino-1-(5-phospho-beta-D-ribosyl)imidazole-4-carboxamide + fumarate [RHEA:23920]
  N(6)-(1,2-dicarboxyethyl)-AMP = fumarate + AMP [RHEA:16853]

Sub-pathway: formate from 10-formyl-5,6,7,8-tetrahydrofolate
Step 1 of 1: formyltetrahydrofolate deformylase (EC 3.5.1.10). Genes: purU (AWJ14_08360, A0A1C1YUV2)
  (6R)-10-formyltetrahydrofolate + H2O = (6S)-5,6,7,8-tetrahydrofolate + formate + H(+) [RHEA:19833]

Pathway: IMP biosynthesis via de novo pathway (purine metabolism) in Parahoeflea olei.
